# Glyoxylate and dicarboxylate metabolism - Scheffersomyces stipitis
KEGG pathway pic00630
Organism: Scheffersomyces stipitis (Eukaryotes > Fungi > Ascomycetes > Pichiomycetes)
Genes are placed on KEGG's reference pathway by orthology. The organism may not use every step.
Class: Metabolism > Carbohydrate metabolism

## Glyoxylate cycle (module M00012, complete in this genome)
Step 1: Acetyl-CoA + Oxaloacetate <=> Citrate. Citrate + CoA <=> Acetyl-CoA + H2O + Oxaloacetate (R00351, EC 2.3.3.1). Catalysed by citrate synthase: CIT1 (PICST_85554).
Step 2: Citrate <=> cis-Aconitate. Citrate <=> cis-Aconitate + H2O (R01325, EC 4.2.1.3). Catalysed by aconitate hydratase: ACO1 (PICST_85181).
Step 3: cis-Aconitate <=> Isocitrate. Isocitrate <=> cis-Aconitate + H2O (R01900, EC 4.2.1.3). Catalysed by aconitate hydratase: ACO1.
Step 4: Isocitrate => Glyoxylate. Isocitrate <=> Succinate + Glyoxylate (R00479, EC 4.1.3.1). Catalysed by isocitrate/methylisocitrate lyase: ICL1 (PICST_62080).
Step 5: Acetyl-CoA + Glyoxylate <=> (S)-Malate. (S)-Malate + CoA <=> Acetyl-CoA + H2O + Glyoxylate (R00472, EC 2.3.3.9). Catalysed by malate synthase: MLS1.1 (PICST_53620), MLS1.2 (PICST_90814).
Step 6: (S)-Malate <=> Oxaloacetate. (S)-Malate + NAD+ <=> Oxaloacetate + NADH + H+ (R00342, EC 1.1.1.37). Catalysed by malate dehydrogenase: MDHM (PICST_40132), MDH1 (PICST_66451), MDH2 (PICST_78343).

## Photorespiration (module M00532, partly present)
Step 1: D-Ribulose 1,5-bisphosphate => 2-Phosphoglycolate + 3-Phospho-D-glycerate. Reaction R03140. No gene is listed for this step.
Step 2: 2-Phosphoglycolate => Glycolate. Reaction R01334. No gene is listed for this step.
Step 3: Glycolate + Oxygen <=> Glyoxylate + Hydrogen peroxide. Reaction R00475. No gene is listed for this step.
Step 4: Hydrogen peroxide => Oxygen. 2 Hydrogen peroxide <=> Oxygen + 2 H2O (R00009, EC 1.11.1.6). Catalysed by catalase: CAT1 (PICST_40324).
Step 5: From the product of step 3: Glyoxylate + L-Glutamate => 2-Oxoglutarate + Glycine. Glycine + 2-Oxoglutarate <=> Glyoxylate + L-Glutamate (R00372, EC 2.6.1.44). Catalysed by alanine-glyoxylate transaminase / serine-glyoxylate transaminase / serine-pyruvate transaminase: PICST_44075.
  Alternative to step 5: Glyoxylate => Glycine. L-Alanine + Glyoxylate <=> Pyruvate + Glycine (R00369, EC 2.6.1.44). Catalysed by alanine-glyoxylate transaminase / serine-glyoxylate transaminase / serine-pyruvate transaminase: PICST_44075.
Step 6: Glycine => L-Serine. 5,10-Methylenetetrahydrofolate + Glycine + H2O <=> Tetrahydrofolate + L-Serine (R00945, EC 2.1.2.1). Catalysed by glycine hydroxymethyltransferase: SHM2 (PICST_67292), SHM1 (PICST_78806).
Step 7: L-Serine + Glyoxylate <=> Hydroxypyruvate + Glycine (R00588, EC 2.6.1.45). Catalysed by alanine-glyoxylate transaminase / serine-glyoxylate transaminase / serine-pyruvate transaminase: PICST_44075.
Step 8: Hydroxypyruvate => D-Glycerate. D-Glycerate + NAD+ <=> Hydroxypyruvate + NADH + H+ (R01388, EC 1.1.1.26). Catalysed by glyoxylate reductase: MDH97 (PICST_31562).
Step 9: D-Glycerate => 3-Phospho-D-glycerate. ATP + D-Glycerate <=> ADP + 3-Phospho-D-glycerate (R01514, EC 2.7.1.31). Catalysed by D-glycerate 3-kinase: PICST_38956.
Step 10: From the product of step 7: Glycine => Ammonia. Glycine + Tetrahydrofolate + NAD+ <=> 5,10-Methylenetetrahydrofolate + Ammonia + CO2 + NADH + H+ (R01221, EC 1.4.1.27). Catalysed by glycine cleavage system P protein (glycine dehydrogenase): GCV2 (PICST_75631); dihydrolipoyl dehydrogenase: LPD1 (PICST_36951); glycine cleavage system T protein (aminomethyltransferase): GCV1 (PICST_83560); glycine cleavage system H protein: GCV3 (PICST_75530).

## Further reactions
  Acetyl-CoA => Acetoacetyl-CoA. 2 Acetyl-CoA <=> CoA + Acetoacetyl-CoA (R00238, EC 2.3.1.9). Catalysed by acetyl-CoA C-acetyltransferase: ERG10 (PICST_31707), THIA (PICST_67034).
  Formate <=> CO2. Formate + NAD+ <=> H+ + CO2 + NADH (R00519, EC 1.17.1.9). Catalysed by formate dehydrogenase: FDH1.2 (PICST_33765), FDH1.1 (PICST_91526).
  Glycolate <=> Glyoxylate. Glycolate + NAD+ <=> Glyoxylate + NADH + H+ (R00717, EC 1.1.1.26). Catalysed by glyoxylate reductase: MDH97.
  L-Glutamate => L-Glutamine. ATP + L-Glutamate + Ammonia <=> ADP + Orthophosphate + L-Glutamine (R00253, EC 6.3.1.2). Catalysed by glutamine synthetase: GLN1 (PICST_68474).
  Acetate => Acetyl-CoA. ATP + Acetate + CoA <=> AMP + Diphosphate + Acetyl-CoA (R00235, EC 6.2.1.1). Catalysed by acetyl-CoA synthetase: ACS2 (PICST_79135), ACS1 (PICST_89873).
  N-Formylderivatives => Formate. Formamide + H2O <=> Formate + Ammonia (R00524, EC 3.5.1.49). Catalysed by formamidase: FRM1 (PICST_28914).
  N-Formylderivatives => Formate. L-Formylkynurenine + H2O <=> Formate + L-Kynurenine (R01959, EC 3.5.1.9). Catalysed by kynurenine formamidase: PICST_66527.

## Compounds on the reference map, across all species
Oxygen; CO2; Ammonia; Pyruvate; Acetyl-CoA; L-Glutamate; 2-Oxoglutarate; Hydrogen peroxide; Oxaloacetate; Glycine; Succinate; Glyoxylate; Formate; L-Glutamine; L-Serine; Succinyl-CoA; Propanoyl-CoA; Butanoyl-CoA; (S)-Malate; Citrate; Glycolate; Hydroxypyruvate; 3-Phospho-D-glycerate; Oxalate; D-Glycerate; Glycolaldehyde; Isocitrate; Oxalyl-CoA; Acetoacetyl-CoA; cis-Aconitate; meso-Tartaric acid; (S)-Methylmalonyl-CoA; Formyl-CoA; Crotonoyl-CoA; Pentanoyl-CoA; (R,R)-Tartaric acid; Dihydroxyfumarate; 2-Phosphoglycolate; 4-Hydroxy-2-oxoglutarate; 2-Hydroxy-3-oxopropanoate; D-Ribulose 1,5-bisphosphate; (R)-Methylmalonyl-CoA; Ethylene glycol; 3-Ethylmalate; 3-Oxalomalate; 3-Propylmalate; Formyl phosphate; 2-Hydroxy-3-oxoadipate; 2-Hydroxy-3-oxosuccinate; trans-2,3-Epoxysuccinate; (R)-3-Hydroxybutanoyl-CoA; L-Malyl-CoA; L-erythro-3-Methylmalyl-CoA; 2-Methylfumaryl-CoA; N-Formylderivatives; (2S)-Ethylmalonyl-CoA; (2S)-Methylsuccinyl-CoA; (2R)-Ethylmalonyl-CoA

## Modules complete in this genome
  Glyoxylate cycle (M00012)
  Glycine cleavage system (M00621)
